Organism: Mycolicibacterium frederiksbergense. Proteins placed by automatic annotation (unreviewed entries).

Sub-pathway: L-homocysteine from O-succinyl-L-homoserine
Step 1 of 1. Genes: metZ (EXE63_11495, A0A6H0S4S5)
  O-succinyl-L-homoserine + hydrogen sulfide = L-homocysteine + succinate [RHEA:27826]

Sub-pathway: L-homoserine from L-aspartate
Step 1 of 3: aspartate kinase (EC 2.7.2.4). Genes: EXE63_17355 (A0A6H0S528)
  L-aspartate + ATP = 4-phospho-L-aspartate + ADP [RHEA:23776]
Step 2 of 3: aspartate-semialdehyde dehydrogenase (EC 1.2.1.11). Genes: asd (EXE63_17360, A0A6H0S7P3)
  L-aspartate 4-semialdehyde + phosphate + NADP(+) = 4-phospho-L-aspartate + NADPH + H(+) [RHEA:24284]
Step 3 of 3: homoserine dehydrogenase (EC 1.1.1.3). Genes: EXE63_23620 (A0A6H0SAT9)
  L-homoserine + NAD(+) = L-aspartate 4-semialdehyde + NADH + H(+) [RHEA:15757]
  L-homoserine + NADP(+) = L-aspartate 4-semialdehyde + NADPH + H(+) [RHEA:15761]

Sub-pathway: L-methionine from L-homocysteine (MetH route)
Step 1 of 1: methionine synthase (EC 2.1.1.13). Genes: metH (EXE63_29855, A0A6H0SE74)
  (6S)-5-methyl-5,6,7,8-tetrahydrofolate + L-homocysteine = (6S)-5,6,7,8-tetrahydrofolate + L-methionine [RHEA:11172]

Sub-pathway: O-acetyl-L-homoserine from L-homoserine
Step 1 of 1: homoserine O-acetyltransferase (EC 2.3.1.31). Genes: metXA (EXE63_08350, A0A6H0S371)
  L-homoserine + acetyl-CoA = O-acetyl-L-homoserine + CoA [RHEA:13701]

Pathway: L-methionine biosynthesis via de novo pathway (amino-acid biosynthesis) in Mycolicibacterium frederiksbergense.
